Organism: Halalkalibacter krulwichiae. Proteins placed by automatic annotation (unreviewed entries).

Member: thymidylate synthase (EC 2.1.1.45). Genes: thyA (BkAM31D_20110, A0A1X9MHH5)
  dUMP + (6R)-5,10-methylene-5,6,7,8-tetrahydrofolate = 7,8-dihydrofolate + dTMP [RHEA:12104]

Pathway: dTTP biosynthesis (pyrimidine metabolism) in Halalkalibacter krulwichiae.
